# Lipid metabolism > fatty acid biosynthesis > mitochondrial fatty acid synthase (mtFAS) system > ketoacyl-ACP synthase (mtKAS)

Organism: Ceratophyllum demersum
Source: MapMan bin assignment (PLAZA 5.0)

Genes assigned to this bin (1):
- CDE07G0785

Identifier: 5.1.5.5
Parent bin: Lipid metabolism > fatty acid biosynthesis > mitochondrial fatty acid synthase (mtFAS) system
